Pathway: Aminobenzoate degradation - Serratia sp. AS12
KEGG pathway srs00627
Organism: Serratia sp. AS12 (Prokaryotes > Bacteria > Enterobacteria > Serratia)
The steps and any description are KEGG's general ones. This genome's genes are matched to them by orthology.
Class: Metabolism > Xenobiotics biodegradation and metabolism

Reactions
* Benzoyl phosphate => Benzoate. Benzoyl phosphate + H2O <=> Benzoate + Orthophosphate (R01421, EC 3.6.1.7). Catalysed by acylphosphatase: SerAS12_1737.
* (S)-4-Hydroxymandelate => 4-Hydroxyphenylglyoxylate. (S)-4-Hydroxymandelate + Acceptor <=> 4-Hydroxyphenylglyoxylate + Reduced acceptor (R04160, EC 1.1.99.31). Catalysed by (S)-mandelate dehydrogenase: SerAS12_2024.
* 4-Hydroxyphenylglyoxylate => 4-Hydroxybenzaldehyde. 4-Hydroxyphenylglyoxylate <=> 4-Hydroxybenzaldehyde + CO2 (R02672, EC 4.1.1.7). Catalysed by benzoylformate decarboxylase: SerAS12_4293.
* (S)-Mandelate => alpha-Oxo-benzeneacetic acid. (S)-Mandelate + FMN <=> alpha-Oxo-benzeneacetic acid + Reduced FMN (R07664, EC 1.1.99.31). Catalysed by (S)-mandelate dehydrogenase: SerAS12_2024.
* alpha-Oxo-benzeneacetic acid => Benzaldehyde. alpha-Oxo-benzeneacetic acid <=> Benzaldehyde + CO2 (R01764, EC 4.1.1.7). Catalysed by benzoylformate decarboxylase: SerAS12_4293.
* Phenol => 4-Hydroxybenzoate. 4-Hydroxybenzoate <=> Phenol + CO2 (R01238, EC 4.1.1.61). Catalysed by flavin prenyltransferase: SerAS12_3526.
* Crotonoyl-CoA => (S)-3-Hydroxybutanoyl-CoA. (S)-3-Hydroxybutanoyl-CoA <=> Crotonoyl-CoA + H2O (R03026, EC 4.2.1.17). Catalysed by enoyl-CoA hydratase: SerAS12_3149.

Compounds on the reference map, across all species
Catechol; Anthranilate; Phenol; 4-Hydroxybenzoate; Benzoate; 2,3-Dihydroxybenzoate; 3,4-Dihydroxybenzoate; Benzaldehyde; Aniline; p-Benzoquinone; Benzoyl-CoA; Hydroquinone; 4-Aminobenzoate; 3-Hydroxyanthranilate; 4-Hydroxybenzaldehyde; 4-Hydroxy-3-methoxy-benzaldehyde; 4-Nitrophenol; Crotonoyl-CoA; 1,2,3-Trihydroxybenzene; (S)-3-Hydroxybutanoyl-CoA; Gallate; o-Methoxyphenol; (R)-Mandelate; (S)-Mandelate; 2-Aminophenol; alpha-Oxo-benzeneacetic acid; Phloroglucinol; 2-Maleylacetate; 4-Nitrocatechol; Anthraniloyl-CoA; 4-Hydroxyaniline; Hydroxylaminobenzene; Phenolic phosphate; Benzene-1,2,4-triol; 4-Hydroxybenzoyl-CoA; (S)-4-Hydroxymandelate; 4-Nitrophenyl phosphate; 4-Hydroxyphenylglyoxylate; 2-Pyrone-4,6-dicarboxylate; 2-Aminomuconate semialdehyde; (1E)-4-Oxobut-1-ene-1,2,4-tricarboxylate; 4-Carboxy-2-hydroxymuconate semialdehyde; 2-Amino-5-oxocyclohex-1-enecarbonyl-CoA; 3-O-Methylgallate; Benzoyl phosphate; Vanillyl alcohol; 4-Aminobenzenesulfonate; Terephthalate; Parathion; Aminoparathion; Paraoxon; Diethylthiophosphoric acid; Diethylphosphoric acid; Vanillate; 4-Carboxy-4'-sulfoazobenzene; 4-Sulfocatechol; 3-Sulfomuconate; 4-Sulfolactone; Dihydrophloroglucinol; Nitrobenzene; Nitrosobenzene; 2-Hydroxy-1,4-benzoquinone; (R)-Mandelamide; 1,4-Cyclohexanedione; Benzonitrile; Benzamide; Syringic acid; 3-Nitrophenol; 3-Hydroxyaminophenol; Aminohydroquinone; Phenylboronic acid; o-Nitrobenzoate; o-Hydroxylaminobenzoate; Cyclopropanecarboxylate; Cyclopropanecarboxyl-CoA; 3-Hydroxy-5-oxohexanoate; 3-Hydroxy-5-oxohexanoyl-CoA; Thiobenzamide; Thiobenzamide S-oxide; Thiobenzamide S,S-dioxide; 5-Carboxyvanillic acid; 4-Carboxy-2-hydroxy-6-methoxy-6-oxohexa-2,4-dienoate; 5,5'-Dehydrodivanillate; 2,2',3-Trihydroxy-3'-methoxy-5,5'-dicarboxybiphenyl; 4-[2-(5-Carboxy-2-hydroxy-3-methoxyphenyl)-2-oxoethylidene]-2-hydroxy-2-pentenedioate; 4-Aminocatechol

Related pathways
* Benzoate degradation; Tryptophan metabolism
